Menaquinone biosynthesis in Tenacibaculum pelagium

Class: Quinol/quinone metabolism. Proteins placed by automatic annotation (unreviewed entries).

Sub-pathway: menaquinol from 1,4-dihydroxy-2-naphthoate
Step 1 of 2: 1,4-dihydroxy-2-naphthoate polyprenyltransferase (EC 2.5.1.74). Genes: menA (H3Z83_02325, A0A839AJY4)
  an all-trans-polyprenyl diphosphate + 1,4-dihydroxy-2-naphthoate + H(+) = a 2-demethylmenaquinol + CO2 + diphosphate [RHEA:26478]
Step 2 of 2: demethylmenaquinone methyltransferase (EC 2.1.1.163). Genes: ubiE (H3Z83_05355, A0A839ALH7)
  a 2-demethylmenaquinol + S-adenosyl-L-methionine = a menaquinol + S-adenosyl-L-homocysteine + H(+) [RHEA:42640]

Not placed at a step:
Member: 2-succinyl-5-enolpyruvyl-6-hydroxy-3-cyclohexene-1-carboxylic-acid synthase (EC 2.2.1.9). Genes: menD (H3Z83_08390, A0A839AQ98)
  isochorismate + 2-oxoglutarate + H(+) = 5-enolpyruvoyl-6-hydroxy-2-succinyl-cyclohex-3-ene-1-carboxylate + CO2 [RHEA:25593]
Member: 1,4-dihydroxy-2-naphthoyl-CoA synthase (EC 4.1.3.36). Genes: menB (H3Z83_08405, A0A839ASB2)
  2-succinylbenzoyl-CoA + H(+) = 1,4-dihydroxy-2-naphthoyl-CoA + H2O [RHEA:26562]
